# Sulfoquinovose metabolism - Corynebacterium ammoniagenes
KEGG pathway camg00566
Organism: Corynebacterium ammoniagenes (Prokaryotes > Bacteria > Actinomycetota > Corynebacterium)
Genes are placed on KEGG's reference pathway by orthology. The organism may not use every step.

## Sulfoquinovosyldiacylglycerol (SQDG) biosynthesis, glucose-1P => SQDG (module M01048, partly present)
(1) D-Glucose 1-phosphate => UDP-glucose. Reaction R00289. No gene is listed for this step.
(2) UDP-glucose => UDP-6-sulfoquinovose. UDP-glucose + Sulfite <=> UDP-6-sulfoquinovose + H2O (R05775, EC 3.13.1.1). Catalysed by UDP-sulfoquinovose synthase: CAMM_09220.
(3) UDP-6-sulfoquinovose + 1,2-Diacyl-sn-glycerol => Sulfoquinovosyldiacylglycerol. UDP-6-sulfoquinovose + 1,2-Diacyl-sn-glycerol <=> Sulfoquinovosyldiacylglycerol + UDP (R06867). Catalysed by sulfoquinovosyltransferase: CAMM_09225.

## Further reactions
  (2R)-3-Sulfolactate <=> 3-Sulfopyruvate. (2R)-3-Sulfolactate + NAD+ <=> 3-Sulfopyruvate + NADH + H+ (R07136, EC 1.1.1.37). Catalysed by malate dehydrogenase: CAMM_10195.
